Organism: Rhynchosporium graminicola. Proteins placed by automatic annotation (unreviewed entries).

Other members. Genes: RCO7_04795 (A0A1E1KF64)

Pathway: L-alanine degradation via transaminase pathway (amino-acid degradation) in Rhynchosporium graminicola.
